IMP biosynthesis via de novo pathway in Mytilus galloprovincialis

Class: Purine metabolism. Proteins placed by automatic annotation (unreviewed entries).

Sub-pathway: IMP from 5-formamido-1-(5-phospho-D-ribosyl)imidazole-4-carboxamide
Step 1 of 1: IMP cyclohydrolase (EC 3.5.4.10); phosphoribosylaminoimidazolecarboxamide formyltransferase (EC 2.1.2.3). Genes: MGAL_10B056765 (A0A8B6CPA4)
  IMP + H2O = 5-formamido-1-(5-phospho-D-ribosyl)imidazole-4-carboxamide [RHEA:18445]
  (6R)-10-formyltetrahydrofolate + 5-amino-1-(5-phospho-beta-D-ribosyl)imidazole-4-carboxamide = 5-formamido-1-(5-phospho-D-ribosyl)imidazole-4-carboxamide + (6S)-5,6,7,8-tetrahydrofolate [RHEA:22192]
  10-formyldihydrofolate + 5-amino-1-(5-phospho-beta-D-ribosyl)imidazole-4-carboxamide = 5-formamido-1-(5-phospho-D-ribosyl)imidazole-4-carboxamide + 7,8-dihydrofolate [RHEA:59144]

Sub-pathway: N(1)-(5-phospho-D-ribosyl)glycinamide from 5-phospho-alpha-D-ribose 1-diphosphate
Step 1 of 2: amidophosphoribosyltransferase (EC 2.4.2.14). Genes: MGAL_10B010541 (A0A8B6DGL4)
  5-phospho-beta-D-ribosylamine + L-glutamate + diphosphate = 5-phospho-alpha-D-ribose 1-diphosphate + L-glutamine + H2O [RHEA:14905]

Not placed at a step:
Other members. Genes: AM593_01775 (A0A3L5TPY4), MGAL_10B092262A (A0A8B6DDK1), MGAL_10B064041 (A0A8B6DDU4), MGAL_10B007973 (A0A8B6GEE3)
